Myo-inositol biosynthesis in Aspergillus ochraceoroseus

Class: Polyol metabolism. Proteins placed by automatic annotation (unreviewed entries).

Sub-pathway: myo-inositol from D-glucose 6-phosphate
Step 1 of 2: inositol-3-phosphate synthase (EC 5.5.1.4). Genes: AOCH_007222 (A0A0F8X659)
  D-glucose 6-phosphate = 1D-myo-inositol 3-phosphate [RHEA:10716]
Step 2 of 2: inositol-phosphate phosphatase (EC 3.1.3.25). Genes: AOCH_007132 (A0A0F8U4F8), AOCH_007099 (A0A0F8WNI2)
  a myo-inositol phosphate + H2O = myo-inositol + phosphate [RHEA:24056]
